Organism: Pseudohalocynthiibacter aestuariivivens RR4-35, genome GCF_011040495.1 (Alphaproteobacteria); 5 of 8 orthologous groups of one pathway present.

- PdxB, 4-phosphoerythronate dehydrogenase (COG1052; EC 1.1.1.290): G5B38_RS01395 (WP_165192079.1, 326 aa), G5B38_RS10350 (WP_165194653.1, 317 aa)
- dxs, Deoxyxylulose-5-phosphate synthase (COG1154; EC 2.2.1.7): G5B38_RS02640 (WP_165192300.1, 642 aa)
- pdxA, 4-hydroxy-L-threonine phosphate dehydrogenase PdxA (COG1995; EC 1.1.1.262): G5B38_RS01595 (WP_165192116.1, 325 aa)
- pdxJ, Pyridoxine 5'-phosphate synthase PdxJ (COG0854; EC 2.6.99.2): G5B38_RS16365 (WP_165196764.1, 256 aa)
- pdxH, Pyridoxine/pyridoxamine 5'-phosphate oxidase (COG0259; EC 1.4.3.5): G5B38_RS00835 (WP_165191974.1, 201 aa)
Not found in this genome: pdxK (COG2240), SNZ1 (COG0214), SNZ2 (COG0311)

Pathway or system: Pyridoxal phosphate biosynthesis.
